palmitate biosynthesis III

Organism: Solanum lycopersicum
Source: TomatoCyc table of 20230103 (computationally predicted pathway/genome database)

Identifier: PWY-8279
Pathway class: Palmitate Biosynthesis
Linked pathways: an acetoacetyl-[acp] -> fatty acid biosynthesis initiation (type II)
Evidence in the reference record: computational

Reactions in order:
1. an acetoacetyl-[acp] + NADPH + H+ => a (3R)-3-hydroxybutanoyl-[acp] + NADP+ (EC 1.1.1.100; RXN-9514)
   enzyme: 3-oxoacyl-[acyl-carrier-protein] reductase, encoded by Solyc12g100280.4, Solyc12g044940.2, Solyc10g080890.2, Solyc10g006860.5, Solyc06g071910.3, Solyc05g014560.3, Solyc03g111080.3, Solyc03g111070.3, Solyc03g111060.3, Solyc01g103100.3
2. a (3R)-3-hydroxybutanoyl-[acp] => H2O + a (2E)-but-2-enoyl-[acp] (EC 4.2.1.59; 4.2.1.58-RXN)
   enzyme: 3-hydroxyacyl-[acyl-carrier-protein] dehydratase, encoded by Solyc01g105060.3
3. a (2E)-but-2-enoyl-[acp] + NADPH + H+ => a butanoyl-[acp] + NADP+ (EC 1.3.1.39, 1.3.1.10; RXN-9515)
   enzyme: enoyl-[acyl-carrier-protein] reductase (NADPH, Re-specific), encoded by Solyc12g096780.2, Solyc11g072640.3
4. a butanoyl-[acp] + a malonyl-[acp] + H+ => a 3-oxohexanoyl-[acp] + CO2 + a soluble [acyl-carrier protein] (EC 2.3.1.179, 2.3.1.41; RXN-9516)
   no enzyme is linked to this step in the database
5. a 3-oxohexanoyl-[acp] + NADPH + H+ => a (3R)-3-hydroxyhexanoyl-[acp] + NADP+ (EC 1.1.1.100; RXN-9518)
   enzyme: 3-oxoacyl-[acyl-carrier-protein] reductase, encoded by Solyc12g100280.4, Solyc12g044940.2, Solyc10g080890.2, Solyc10g006860.5, Solyc06g071910.3, Solyc05g014560.3, Solyc03g111080.3, Solyc03g111070.3, Solyc03g111060.3, Solyc01g103100.3
6. a (3R)-3-hydroxyhexanoyl-[acp] => a (2E)-hex-2-enoyl-[acp] + H2O (EC 4.2.1.59; RXN-9520)
   enzyme: 3-hydroxyacyl-[acyl-carrier-protein] dehydratase, encoded by Solyc01g105060.3
7. a (2E)-hex-2-enoyl-[acp] + NADPH + H+ => a hexanoyl-[acp] + NADP+ (EC 1.3.1.39, 1.3.1.10; RXN-9521)
   enzyme: enoyl-[acyl-carrier-protein] reductase (NADPH, Re-specific), encoded by Solyc12g096780.2, Solyc11g072640.3
8. a hexanoyl-[acp] + a malonyl-[acp] + H+ => a 3-oxooctanoyl-[acp] + CO2 + a soluble [acyl-carrier protein] (EC 2.3.1.179, 2.3.1.41; RXN-9523)
   no enzyme is linked to this step in the database
9. a 3-oxooctanoyl-[acp] + NADPH + H+ => a (3R)-3-hydroxyoctanoyl-[acp] + NADP+ (EC 1.1.1.100; RXN-9524)
   enzyme: 3-oxoacyl-[acyl-carrier-protein] reductase, encoded by Solyc12g100280.4, Solyc12g044940.2, Solyc10g080890.2, Solyc10g006860.5, Solyc06g071910.3, Solyc05g014560.3, Solyc03g111080.3, Solyc03g111070.3, Solyc03g111060.3, Solyc01g103100.3
10. a (3R)-3-hydroxyoctanoyl-[acp] => a (2E)-oct-2-enoyl-[acp] + H2O (EC 4.2.1.59; 4.2.1.59-RXN)
   enzyme: 3-hydroxyacyl-[acyl-carrier-protein] dehydratase, encoded by Solyc01g105060.3
11. a (2E)-oct-2-enoyl-[acp] + NADPH + H+ => an octanoyl-[acp] + NADP+ (EC 1.3.1.39, 1.3.1.10; RXN-9526)
   enzyme: enoyl-[acyl-carrier-protein] reductase (NADPH, Re-specific), encoded by Solyc12g096780.2, Solyc11g072640.3
12. an octanoyl-[acp] + a malonyl-[acp] + H+ => a 3-oxodecanoyl-[acp] + CO2 + a soluble [acyl-carrier protein] (EC 2.3.1.179, 2.3.1.41; RXN-9527)
   no enzyme is linked to this step in the database
13. a 3-oxodecanoyl-[acp] + NADPH + H+ => a (3R)-3-hydroxydecanoyl-[acp] + NADP+ (EC 1.1.1.100; RXN-9528)
   enzyme: 3-oxoacyl-[acyl-carrier-protein] reductase, encoded by Solyc12g100280.4, Solyc12g044940.2, Solyc10g080890.2, Solyc10g006860.5, Solyc06g071910.3, Solyc05g014560.3, Solyc03g111080.3, Solyc03g111070.3, Solyc03g111060.3, Solyc01g103100.3
14. a (3R)-3-hydroxydecanoyl-[acp] => a (2E)-dec-2-enoyl-[acp] + H2O (EC 4.2.1.59; RXN-9655)
   enzyme: 3-hydroxyacyl-[acyl-carrier-protein] dehydratase, encoded by Solyc01g105060.3
15. a (2E)-dec-2-enoyl-[acp] + NADPH + H+ => a decanoyl-[acp] + NADP+ (EC 1.3.1.104, 1.3.1.10, 1.3.1.39; RXN-9530)
   enzyme: enoyl-[acyl-carrier-protein] reductase, encoded by Solyc12g096780.2, Solyc11g072640.3
16. a decanoyl-[acp] + a malonyl-[acp] + H+ => a 3-oxododecanoyl-[acp] + CO2 + a soluble [acyl-carrier protein] (EC 2.3.1.179, 2.3.1.41; RXN-9531)
   no enzyme is linked to this step in the database
17. a 3-oxododecanoyl-[acp] + NADPH + H+ => a (3R)-3-hydroxydodecanoyl-[acp] + NADP+ (EC 1.1.1.100; RXN-9532)
   enzyme: 3-oxoacyl-[acyl-carrier-protein] reductase, encoded by Solyc12g100280.4, Solyc12g044940.2, Solyc10g080890.2, Solyc10g006860.5, Solyc06g071910.3, Solyc05g014560.3, Solyc03g111080.3, Solyc03g111070.3, Solyc03g111060.3, Solyc01g103100.3
18. a (3R)-3-hydroxydodecanoyl-[acp] => a (2E)-dodec-2-enoyl-[acp] + H2O (EC 4.2.1.59; RXN-9533)
   enzyme: 3-hydroxyacyl-[acyl-carrier-protein] dehydratase, encoded by Solyc01g105060.3
19. a (2E)-dodec-2-enoyl-[acp] + NADPH + H+ => a dodecanoyl-[acp] + NADP+ (EC 1.3.1.104, 1.3.1.10, 1.3.1.39; RXN-9534)
   enzyme: enoyl-[acyl-carrier-protein] reductase, encoded by Solyc12g096780.2, Solyc11g072640.3
20. a dodecanoyl-[acp] + a malonyl-[acp] + H+ => a 3-oxotetradecanoyl-[acp] + CO2 + a soluble [acyl-carrier protein] (EC 2.3.1.41, 2.3.1.179; RXN-9535)
   no enzyme is linked to this step in the database
21. a 3-oxotetradecanoyl-[acp] + NADPH + H+ => a (3R)-3-hydroxytetradecanoyl-[acp] + NADP+ (EC 1.1.1.100; RXN-9536)
   enzyme: 3-oxoacyl-[acyl-carrier-protein] reductase, encoded by Solyc12g100280.4, Solyc12g044940.2, Solyc10g080890.2, Solyc10g006860.5, Solyc06g071910.3, Solyc05g014560.3, Solyc03g111080.3, Solyc03g111070.3, Solyc03g111060.3, Solyc01g103100.3
22. a (3R)-3-hydroxytetradecanoyl-[acp] => a (2E)-tetradec-2-enoyl-[acp] + H2O (EC 4.2.1.59; RXN-9537)
   enzyme: 3-hydroxyacyl-[acyl-carrier-protein] dehydratase, encoded by Solyc01g105060.3
23. a (2E)-tetradec-2-enoyl-[acp] + NADPH + H+ => a myristoyl-[acp] + NADP+ (EC 1.3.1.104, 1.3.1.10, 1.3.1.39; RXN-9538)
   enzyme: enoyl-[acyl-carrier-protein] reductase, encoded by Solyc12g096780.2, Solyc11g072640.3
24. a myristoyl-[acp] + a malonyl-[acp] + H+ => a 3-oxohexadecanoyl-[acp] + CO2 + a soluble [acyl-carrier protein] (EC 2.3.1.179, 2.3.1.41; RXN-9539)
   enzyme: beta-ketoacyl-[acyl-carrier-protein] synthase II, encoded by Solyc09g031528.1, Solyc08g062275.2, Solyc08g016170.3, Solyc07g049570.3, Solyc07g032788.2, Solyc02g070790.3
25. a 3-oxohexadecanoyl-[acp] + NADPH + H+ => a (3R)-3-hydroxyhexadecanoyl-[acp] + NADP+ (EC 1.1.1.100; RXN-9540)
   enzyme: 3-oxoacyl-[acyl-carrier-protein] reductase, encoded by Solyc12g100280.4, Solyc12g044940.2, Solyc10g080890.2, Solyc10g006860.5, Solyc06g071910.3, Solyc05g014560.3, Solyc03g111080.3, Solyc03g111070.3, Solyc03g111060.3, Solyc01g103100.3
26. a (3R)-3-hydroxyhexadecanoyl-[acp] => H2O + a (2E)-hexadec-2-enoyl-[acp] (EC 4.2.1.59; 4.2.1.61-RXN)
   enzyme: 3-hydroxyacyl-[acyl-carrier-protein] dehydratase, encoded by Solyc01g105060.3
27. a (2E)-hexadec-2-enoyl-[acp] + NADPH + H+ => a palmitoyl-[acp] + NADP+ (EC 1.3.1.104, 1.3.1.10, 1.3.1.39; RXN-9542)
   enzyme: enoyl-[acyl-carrier-protein] reductase, encoded by Solyc12g096780.2, Solyc11g072640.3
28. a palmitoyl-[acp] + H2O => palmitate + a soluble [acyl-carrier protein] + H+ (EC 3.1.2.14; RXN-9549)
   enzyme: oleoyl-[acyl-carrier-protein] hydrolase, encoded by Solyc12g006930.2
29. palmitate + coenzyme A + ATP => palmitoyl-CoA + diphosphate + AMP (EC 6.2.1.3; RXN-9623)
   enzyme: palmitate-CoA ligase, encoded by Solyc12g009040.3, Solyc11g018580.2, Solyc09g075790.3, Solyc09g075770.3, Solyc08g082280.4, Solyc08g008310.3, Solyc07g054475.1, Solyc07g045290.3, Solyc05g041520.1, Solyc03g078320.1, Solyc03g078310.1, Solyc01g109180.4, Solyc01g099100.4, Solyc01g095750.3, Solyc01g079240.3
   enzyme: long-chain-fatty-acid--CoA ligase, encoded by Solyc02g088710.4, Solyc01g104210.3

Genes (37): Solyc12g100280, Solyc12g044940, Solyc10g080890, Solyc10g006860, Solyc06g071910, Solyc05g014560, Solyc03g111080, Solyc03g111070, Solyc03g111060, Solyc01g103100, Solyc01g105060, Solyc12g096780, Solyc11g072640, Solyc09g031528, Solyc08g062275, Solyc08g016170, Solyc07g049570, Solyc07g032788, Solyc02g070790, Solyc12g006930, Solyc12g009040, Solyc11g018580, Solyc09g075790, Solyc09g075770, Solyc08g082280, Solyc08g008310, Solyc07g054475, Solyc07g045290, Solyc05g041520, Solyc03g078320, Solyc03g078310, Solyc02g088710, Solyc01g109180, Solyc01g104210, Solyc01g099100, Solyc01g095750, Solyc01g079240
